L-methionine biosynthesis via de novo pathway in Helicobacter pylori G27

Class: Amino-acid biosynthesis. Proteins placed by automatic annotation (unreviewed entries).

Sub-pathway: L-homoserine from L-aspartate
Step 1 of 3: aspartate kinase (EC 2.7.2.4). Genes: HPG27_1173 (B5Z8M4)
  L-aspartate + ATP = 4-phospho-L-aspartate + ADP [RHEA:23776]
Step 2 of 3: aspartate-semialdehyde dehydrogenase (EC 1.2.1.11). Genes: HPG27_1134 (B5Z8I5)
  L-aspartate 4-semialdehyde + phosphate + NADP(+) = 4-phospho-L-aspartate + NADPH + H(+) [RHEA:24284]
Step 3 of 3: homoserine dehydrogenase (EC 1.1.1.3). Genes: uvrC (HPG27_781, B5Z7I7)
  L-homoserine + NADP(+) = L-aspartate 4-semialdehyde + NADPH + H(+) [RHEA:15761]
